Organism: Erythranthe guttata. Proteins placed by automatic annotation (unreviewed entries).

Sub-pathway: L-tryptophan from chorismate
Step 4 of 5: indole-3-glycerol-phosphate synthase (EC 4.1.1.48). Genes: MIMGU_mgv1a007580mg (A0A022PU22), MIMGU_mgv1a007723mg (A0A022Q2L3)
  1-(2-carboxyphenylamino)-1-deoxy-D-ribulose 5-phosphate + H(+) = (1S,2R)-1-C-(indol-3-yl)glycerol 3-phosphate + CO2 + H2O [RHEA:23476]
Step 5 of 5: tryptophan synthase (EC 4.2.1.20). Genes: MIMGU_mgv1a005837mg (A0A022PYC6), MIMGU_mgv1a024409mg (A0A022QGH7), MIMGU_mgv1a005842mg (A0A022R102), MIMGU_mgv1a010511mg (A0A022S2P7)
  (1S,2R)-1-C-(indol-3-yl)glycerol 3-phosphate + L-serine = D-glyceraldehyde 3-phosphate + L-tryptophan + H2O [RHEA:10532]

Not placed at a step:
Other members. Genes: MIMGU_mgv1a011721mg (A0A022PWX5), MIMGU_mgv1a003752mg (A0A022RYZ5)

Pathway: L-tryptophan biosynthesis (amino-acid biosynthesis) in Erythranthe guttata.
